Organism: Marchantia polymorpha
Source: MapMan bin assignment (PLAZA 5.0)

Genes assigned to this bin (20):
Mapoly0031s0049, Mapoly0013s0150, Mapoly0001s0407, Mapoly0015s0146, Mapoly0063s0093, Mapoly0079s0028, Mapoly0192s0004, Mapoly0123s0018, Mapoly0099s0014, Mapoly0079s0050, Mapoly0010s0174, Mapoly0071s0076, Mapoly0115s0001, Mapoly0187s0006, Mapoly0154s0032, Mapoly0008s0260, Mapoly0013s0197, Mapoly0076s0024, Mapoly0088s0059, Mapoly0077s0063

MapMan bin: Protein modification > phosphorylation > TKL protein kinase superfamily > protein kinase (MAP3K-RAF)
Identifier: 18.4.1.30
Parent bin: Protein modification > phosphorylation > TKL protein kinase superfamily
